Organism: Oryza brachyantha
Source: MapMan bin assignment (PLAZA 5.0)

Genes assigned to this bin (6):
OB07G23930, OB07G23940, OB07G23950, OB07G23960, OB07G23970, OB08G13900

MapMan bin: Cell wall organisation > hemicellulose > mixed-linked glucan > D-glucan synthase (CSLF)
Identifier: 21.2.4.1
Parent bin: Cell wall organisation > hemicellulose > mixed-linked glucan
